7-cyano-7-deazaguanine biosynthesis in Pasteurella bettyae CCUG 2042

Class: Purine metabolism. Proteins placed by automatic annotation (unreviewed entries).

Member: 6-carboxytetrahydropterin synthase (EC 4.1.2.50). Genes: queD (HMPREF1052_0752, I3D6J7)
  7,8-dihydroneopterin 3'-triphosphate + H2O = 6-carboxy-5,6,7,8-tetrahydropterin + triphosphate + acetaldehyde + 2 H(+) [RHEA:27966]
Member: 7-carboxy-7-deazaguanine synthase (EC 4.3.99.3). Genes: queE (HMPREF1052_0753, I3D6B2)
  6-carboxy-5,6,7,8-tetrahydropterin + H(+) = 7-carboxy-7-carbaguanine + NH4(+) [RHEA:27974]
Member: 7-cyano-7-deazaguanine synthase (EC 6.3.4.20). Genes: queC (HMPREF1052_0751, I3D698)
  7-carboxy-7-carbaguanine + NH4(+) + 2 ATP = 7-cyano-7-carbaguanine + 2 AMP + 2 diphosphate + 2 H(+) [RHEA:27982]
